L-tyrosine biosynthesis in Duffyella gerundensis

Class: Amino-acid biosynthesis. Proteins placed by automatic annotation (unreviewed entries).

Sub-pathway: (4-hydroxyphenyl)pyruvate from prephenate (NAD(+) route)
Step 1 of 1: prephenate dehydrogenase (EC 1.3.1.12); chorismate mutase (EC 5.4.99.5). Genes: tyrA (EM595_2773, A0A0U5LRJ1)
  prephenate + NAD(+) = 3-(4-hydroxyphenyl)pyruvate + CO2 + NADH [RHEA:13869]
  chorismate = prephenate [RHEA:13897]
